Organism: Solanum pennellii
Source: PlantRegMap (part 1 of 2)
Method: promoter scan with the factor's binding motif, no further support

Genes with the motif in their promoter (2128):
Sopen00g001070, Sopen00g001710, Sopen00g001990, Sopen00g002660, Sopen00g003160, Sopen00g003360, Sopen00g003670, Sopen00g003750, Sopen00g004280, Sopen00g004330, Sopen00g004640, Sopen00g005610, Sopen00g006200, Sopen00g006390, Sopen00g006590, Sopen00g006780, Sopen00g007350, Sopen00g007400, Sopen00g008690, Sopen00g009660, Sopen00g009720, Sopen00g009810, Sopen00g010000, Sopen00g010190, Sopen00g010560,
Sopen00g010610, Sopen00g010890, Sopen00g012710, Sopen00g012950, Sopen00g013440, Sopen00g013620, Sopen00g013930, Sopen00g014100, Sopen01g001060, Sopen01g001150, Sopen01g001640, Sopen01g001770, Sopen01g002120, Sopen01g002810, Sopen01g002860, Sopen01g003170, Sopen01g003320, Sopen01g003350, Sopen01g003510, Sopen01g004040, Sopen01g004540, Sopen01g005310, Sopen01g005320, Sopen01g005630, Sopen01g005640,
Sopen01g006870, Sopen01g007050, Sopen01g007190, Sopen01g007260, Sopen01g007710, Sopen01g007770, Sopen01g008500, Sopen01g008620, Sopen01g008630, Sopen01g008780, Sopen01g008970, Sopen01g008990, Sopen01g009090, Sopen01g009450, Sopen01g009540, Sopen01g009740, Sopen01g010230, Sopen01g010590, Sopen01g010640, Sopen01g010980, Sopen01g011270, Sopen01g011380, Sopen01g011450, Sopen01g011590, Sopen01g011650,
Sopen01g011710, Sopen01g011900, Sopen01g011910, Sopen01g012040, Sopen01g012050, Sopen01g012290, Sopen01g012430, Sopen01g012570, Sopen01g012610, Sopen01g012730, Sopen01g012960, Sopen01g013240, Sopen01g013910, Sopen01g014130, Sopen01g014240, Sopen01g014290, Sopen01g014380, Sopen01g014660, Sopen01g014830, Sopen01g014880, Sopen01g014980, Sopen01g015760, Sopen01g015950, Sopen01g016100, Sopen01g016120,
Sopen01g016210, Sopen01g016560, Sopen01g016600, Sopen01g016640, Sopen01g016670, Sopen01g016910, Sopen01g017070, Sopen01g017390, Sopen01g017490, Sopen01g017510, Sopen01g017610, Sopen01g017700, Sopen01g017790, Sopen01g018470, Sopen01g018550, Sopen01g018640, Sopen01g018710, Sopen01g019500, Sopen01g019660, Sopen01g019890, Sopen01g020080, Sopen01g020140, Sopen01g020180, Sopen01g020300, Sopen01g020450,
Sopen01g020580, Sopen01g020600, Sopen01g020840, Sopen01g021100, Sopen01g021120, Sopen01g021310, Sopen01g021680, Sopen01g021880, Sopen01g022000, Sopen01g022150, Sopen01g022690, Sopen01g022870, Sopen01g023010, Sopen01g023060, Sopen01g023080, Sopen01g023250, Sopen01g023430, Sopen01g024100, Sopen01g024260, Sopen01g024830, Sopen01g024860, Sopen01g025390, Sopen01g025700, Sopen01g025790, Sopen01g026120,
Sopen01g026190, Sopen01g026620, Sopen01g027070, Sopen01g027240, Sopen01g027250, Sopen01g027560, Sopen01g027810, Sopen01g027820, Sopen01g027870, Sopen01g028140, Sopen01g028240, Sopen01g028260, Sopen01g028400, Sopen01g028530, Sopen01g028700, Sopen01g029260, Sopen01g029270, Sopen01g029700, Sopen01g030010, Sopen01g030150, Sopen01g030420, Sopen01g030470, Sopen01g030480, Sopen01g030560, Sopen01g030650,
Sopen01g030690, Sopen01g030730, Sopen01g030830, Sopen01g030900, Sopen01g031370, Sopen01g031660, Sopen01g031740, Sopen01g031940, Sopen01g032260, Sopen01g032340, Sopen01g032940, Sopen01g032950, Sopen01g032980, Sopen01g033180, Sopen01g033870, Sopen01g034170, Sopen01g034210, Sopen01g034550, Sopen01g034750, Sopen01g034970, Sopen01g035120, Sopen01g035460, Sopen01g035490, Sopen01g035580, Sopen01g035630,
Sopen01g035970, Sopen01g036050, Sopen01g036200, Sopen01g036230, Sopen01g036530, Sopen01g036610, Sopen01g036970, Sopen01g037180, Sopen01g037230, Sopen01g037520, Sopen01g038470, Sopen01g038530, Sopen01g038960, Sopen01g039110, Sopen01g039480, Sopen01g039790, Sopen01g040110, Sopen01g040190, Sopen01g040220, Sopen01g040230, Sopen01g040530, Sopen01g040770, Sopen01g041100, Sopen01g041440, Sopen01g041730,
Sopen01g041750, Sopen01g041800, Sopen01g041920, Sopen01g042300, Sopen01g042340, Sopen01g042350, Sopen01g042400, Sopen01g042420, Sopen01g043580, Sopen01g043710, Sopen01g043870, Sopen01g044030, Sopen01g044100, Sopen01g044350, Sopen01g044490, Sopen01g044520, Sopen01g045140, Sopen01g045460, Sopen01g045800, Sopen01g046370, Sopen01g046400, Sopen01g046530, Sopen01g046690, Sopen01g046870, Sopen01g048080,
Sopen01g048100, Sopen01g048380, Sopen01g048670, Sopen01g049200, Sopen01g049380, Sopen01g049530, Sopen01g049630, Sopen01g049850, Sopen01g050350, Sopen01g050570, Sopen01g050590, Sopen01g050730, Sopen01g050810, Sopen01g050840, Sopen01g050950, Sopen01g051240, Sopen01g051400, Sopen01g051600, Sopen01g051820, Sopen01g052350, Sopen01g052370, Sopen01g052410, Sopen01g053130, Sopen01g053180, Sopen01g054100,
Sopen02g001930, Sopen02g001950, Sopen02g002030, Sopen02g002060, Sopen02g002080, Sopen02g002270, Sopen02g003000, Sopen02g003640, Sopen02g004190, Sopen02g004660, Sopen02g004830, Sopen02g004880, Sopen02g004920, Sopen02g005060, Sopen02g005130, Sopen02g005490, Sopen02g005980, Sopen02g006340, Sopen02g006500, Sopen02g006540, Sopen02g006570, Sopen02g006690, Sopen02g006710, Sopen02g007710, Sopen02g007770,
Sopen02g007780, Sopen02g007880, Sopen02g007930, Sopen02g008410, Sopen02g008600, Sopen02g008630, Sopen02g009060, Sopen02g009240, Sopen02g009290, Sopen02g009350, Sopen02g009410, Sopen02g009650, Sopen02g009840, Sopen02g009860, Sopen02g010050, Sopen02g010540, Sopen02g010590, Sopen02g010830, Sopen02g011640, Sopen02g011740, Sopen02g012430, Sopen02g012530, Sopen02g012800, Sopen02g013050, Sopen02g013180,
Sopen02g013230, Sopen02g013400, Sopen02g013440, Sopen02g013560, Sopen02g013720, Sopen02g016230, Sopen02g016330, Sopen02g016470, Sopen02g016820, Sopen02g017030, Sopen02g017130, Sopen02g017710, Sopen02g017720, Sopen02g018170, Sopen02g018560, Sopen02g018630, Sopen02g019240, Sopen02g019420, Sopen02g019440, Sopen02g019450, Sopen02g019530, Sopen02g019570, Sopen02g019620, Sopen02g019750, Sopen02g019990,
Sopen02g020170, Sopen02g020440, Sopen02g020710, Sopen02g020770, Sopen02g020860, Sopen02g020950, Sopen02g021130, Sopen02g021210, Sopen02g021490, Sopen02g021510, Sopen02g021640, Sopen02g021790, Sopen02g022300, Sopen02g022790, Sopen02g023130, Sopen02g023360, Sopen02g023410, Sopen02g023510, Sopen02g023640, Sopen02g023670, Sopen02g023960, Sopen02g024250, Sopen02g024310, Sopen02g024520, Sopen02g024550,
Sopen02g024580, Sopen02g024720, Sopen02g024820, Sopen02g024910, Sopen02g025330, Sopen02g025340, Sopen02g025400, Sopen02g025420, Sopen02g025800, Sopen02g026520, Sopen02g026530, Sopen02g026600, Sopen02g026650, Sopen02g026720, Sopen02g027110, Sopen02g027130, Sopen02g027310, Sopen02g027500, Sopen02g027660, Sopen02g027870, Sopen02g028140, Sopen02g028370, Sopen02g028610, Sopen02g028970, Sopen02g029130,
Sopen02g029330, Sopen02g029720, Sopen02g030080, Sopen02g030290, Sopen02g030440, Sopen02g030540, Sopen02g030610, Sopen02g030990, Sopen02g031010, Sopen02g031310, Sopen02g031570, Sopen02g031770, Sopen02g031890, Sopen02g032050, Sopen02g032450, Sopen02g032580, Sopen02g032620, Sopen02g033170, Sopen02g033500, Sopen02g033580, Sopen02g033870, Sopen02g034630, Sopen02g034650, Sopen02g035330, Sopen02g035450,
Sopen02g035460, Sopen02g035870, Sopen02g036070, Sopen02g036130, Sopen02g036140, Sopen02g036500, Sopen02g036620, Sopen02g036830, Sopen02g037040, Sopen02g037050, Sopen02g037100, Sopen02g037410, Sopen02g037610, Sopen02g037700, Sopen02g037710, Sopen02g037760, Sopen02g037840, Sopen02g037920, Sopen02g038270, Sopen02g038350, Sopen02g038670, Sopen02g038780, Sopen02g038810, Sopen02g038840, Sopen02g039040,
Sopen02g039090, Sopen02g039200, Sopen02g039270, Sopen03g001060, Sopen03g001230, Sopen03g001360, Sopen03g001420, Sopen03g001680, Sopen03g002260, Sopen03g002650, Sopen03g002680, Sopen03g002780, Sopen03g002840, Sopen03g003100, Sopen03g003260, Sopen03g003340, Sopen03g003720, Sopen03g004550, Sopen03g004870, Sopen03g004970, Sopen03g005100, Sopen03g005190, Sopen03g005820, Sopen03g005940, Sopen03g006510,
Sopen03g006880, Sopen03g006900, Sopen03g007390, Sopen03g007420, Sopen03g007470, Sopen03g007880, Sopen03g007930, Sopen03g007990, Sopen03g008250, Sopen03g008320, Sopen03g008390, Sopen03g008550, Sopen03g008670, Sopen03g008940, Sopen03g008950, Sopen03g009200, Sopen03g009350, Sopen03g009370, Sopen03g009490, Sopen03g009610, Sopen03g009980, Sopen03g010240, Sopen03g010550, Sopen03g010710, Sopen03g010750,
Sopen03g010760, Sopen03g011030, Sopen03g011130, Sopen03g011310, Sopen03g011410, Sopen03g011650, Sopen03g011940, Sopen03g012150, Sopen03g012290, Sopen03g012310, Sopen03g012460, Sopen03g012470, Sopen03g012570, Sopen03g012630, Sopen03g012870, Sopen03g013160, Sopen03g013370, Sopen03g013700, Sopen03g013710, Sopen03g013940, Sopen03g013950, Sopen03g013960, Sopen03g014130, Sopen03g014310, Sopen03g014480,
Sopen03g015080, Sopen03g015090, Sopen03g015520, Sopen03g015700, Sopen03g015750, Sopen03g016190, Sopen03g016250, Sopen03g016720, Sopen03g016780, Sopen03g017090, Sopen03g017340, Sopen03g017450, Sopen03g017850, Sopen03g017870, Sopen03g018000, Sopen03g018470, Sopen03g018480, Sopen03g019190, Sopen03g019360, Sopen03g019680, Sopen03g019720, Sopen03g019840, Sopen03g019990, Sopen03g020060, Sopen03g020330,
Sopen03g020950, Sopen03g021040, Sopen03g021080, Sopen03g021170, Sopen03g021270, Sopen03g021500, Sopen03g021520, Sopen03g021630, Sopen03g021650, Sopen03g021760, Sopen03g021910, Sopen03g022180, Sopen03g022340, Sopen03g022380, Sopen03g022450, Sopen03g022460, Sopen03g022630, Sopen03g023350, Sopen03g023720, Sopen03g023820, Sopen03g023830, Sopen03g024430, Sopen03g024950, Sopen03g025110, Sopen03g025250,
Sopen03g025270, Sopen03g025850, Sopen03g026820, Sopen03g027190, Sopen03g027360, Sopen03g027480, Sopen03g027580, Sopen03g027780, Sopen03g028640, Sopen03g028710, Sopen03g029260, Sopen03g029510, Sopen03g029840, Sopen03g029950, Sopen03g030090, Sopen03g030970, Sopen03g031010, Sopen03g031030, Sopen03g031100, Sopen03g031290, Sopen03g031420, Sopen03g031650, Sopen03g031930, Sopen03g031950, Sopen03g032080,
Sopen03g032620, Sopen03g033070, Sopen03g033170, Sopen03g033180, Sopen03g033280, Sopen03g033320, Sopen03g033460, Sopen03g034010, Sopen03g034170, Sopen03g034530, Sopen03g034570, Sopen03g034590, Sopen03g035270, Sopen03g035580, Sopen03g035590, Sopen03g035670, Sopen03g035770, Sopen03g036400, Sopen03g036700, Sopen03g036780, Sopen03g036790, Sopen03g037290, Sopen03g037440, Sopen03g037730, Sopen03g038170,
Sopen03g038290, Sopen03g038380, Sopen03g038670, Sopen03g038860, Sopen03g039120, Sopen03g039290, Sopen03g039480, Sopen03g039570, Sopen03g040200, Sopen03g040680, Sopen03g040690, Sopen03g040790, Sopen03g041490, Sopen03g041510, Sopen03g041560, Sopen03g041690, Sopen04g001020, Sopen04g001200, Sopen04g001410, Sopen04g001610, Sopen04g001710, Sopen04g002040, Sopen04g002690, Sopen04g002720, Sopen04g003090,
Sopen04g003150, Sopen04g003180, Sopen04g003310, Sopen04g003390, Sopen04g003750, Sopen04g004150, Sopen04g004460, Sopen04g004490, Sopen04g004780, Sopen04g004880, Sopen04g005020, Sopen04g005510, Sopen04g005930, Sopen04g006060, Sopen04g006130, Sopen04g006400, Sopen04g006410, Sopen04g006700, Sopen04g007430, Sopen04g007770, Sopen04g007780, Sopen04g007820, Sopen04g008060, Sopen04g008420, Sopen04g008530,
Sopen04g008940, Sopen04g009350, Sopen04g010150, Sopen04g010310, Sopen04g010390, Sopen04g010410, Sopen04g010550, Sopen04g010610, Sopen04g010810, Sopen04g011060, Sopen04g011360, Sopen04g011470, Sopen04g011720, Sopen04g011790, Sopen04g012100, Sopen04g012310, Sopen04g012750, Sopen04g012760, Sopen04g013190, Sopen04g013260, Sopen04g014160, Sopen04g014230, Sopen04g014400, Sopen04g014600, Sopen04g014780,
Sopen04g014800, Sopen04g015050, Sopen04g015130, Sopen04g015250, Sopen04g015260, Sopen04g015310, Sopen04g015810, Sopen04g015940, Sopen04g016030, Sopen04g016040, Sopen04g016300, Sopen04g016370, Sopen04g016860, Sopen04g016950, Sopen04g017280, Sopen04g017360, Sopen04g017620, Sopen04g017700, Sopen04g017950, Sopen04g017970, Sopen04g018030, Sopen04g018350, Sopen04g018720, Sopen04g018800, Sopen04g019340,
Sopen04g019440, Sopen04g019580, Sopen04g019600, Sopen04g019630, Sopen04g020330, Sopen04g020580, Sopen04g020680, Sopen04g021120, Sopen04g021320, Sopen04g021890, Sopen04g022210, Sopen04g022490, Sopen04g023110, Sopen04g023190, Sopen04g023220, Sopen04g023290, Sopen04g023620, Sopen04g023670, Sopen04g023740, Sopen04g023760, Sopen04g023870, Sopen04g023900, Sopen04g024030, Sopen04g024220, Sopen04g024450,
Sopen04g024460, Sopen04g024510, Sopen04g025030, Sopen04g025160, Sopen04g025570, Sopen04g025620, Sopen04g025690, Sopen04g025710, Sopen04g025950, Sopen04g026310, Sopen04g026360, Sopen04g026530, Sopen04g027130, Sopen04g027220, Sopen04g027460, Sopen04g027830, Sopen04g028430, Sopen04g028810, Sopen04g028850, Sopen04g029180, Sopen04g029490, Sopen04g029710, Sopen04g029810, Sopen04g029820, Sopen04g029930,
Sopen04g030070, Sopen04g030110, Sopen04g030200, Sopen04g030970, Sopen04g031060, Sopen04g031310, Sopen04g031650, Sopen04g031770, Sopen04g031840, Sopen04g031940, Sopen04g032160, Sopen04g032260, Sopen04g032420, Sopen04g032440, Sopen04g033450, Sopen04g033470, Sopen04g033580, Sopen04g033760, Sopen04g033980, Sopen04g034250, Sopen04g034290, Sopen04g034310, Sopen04g034330, Sopen04g034640, Sopen04g034790,
Sopen04g035240, Sopen04g035680, Sopen04g035800, Sopen04g035820, Sopen04g036100, Sopen04g036280, Sopen04g036490, Sopen05g001190, Sopen05g001560, Sopen05g001800, Sopen05g001840, Sopen05g001910, Sopen05g002320, Sopen05g002700, Sopen05g002920, Sopen05g003440, Sopen05g003480, Sopen05g003520, Sopen05g004010, Sopen05g004440, Sopen05g004480, Sopen05g005070, Sopen05g005320, Sopen05g005690, Sopen05g005720,
Sopen05g005770, Sopen05g006020, Sopen05g006100, Sopen05g006150, Sopen05g006240, Sopen05g006640, Sopen05g006990, Sopen05g007010, Sopen05g007150, Sopen05g008140, Sopen05g009510, Sopen05g010190, Sopen05g010730, Sopen05g010800, Sopen05g010910, Sopen05g011100, Sopen05g011180, Sopen05g011400, Sopen05g011480, Sopen05g011850, Sopen05g012070, Sopen05g012120, Sopen05g013110, Sopen05g013250, Sopen05g013270,
Sopen05g013430, Sopen05g013480, Sopen05g013660, Sopen05g013700, Sopen05g013870, Sopen05g013940, Sopen05g013990, Sopen05g014120, Sopen05g014130, Sopen05g014260, Sopen05g014360, Sopen05g014480, Sopen05g014540, Sopen05g014620, Sopen05g014800, Sopen05g015000, Sopen05g015480, Sopen05g015510, Sopen05g015920, Sopen05g016250, Sopen05g016270, Sopen05g016370, Sopen05g016970, Sopen05g017120, Sopen05g017190,
Sopen05g017490, Sopen05g017620, Sopen05g017670, Sopen05g017680, Sopen05g017780, Sopen05g017860, Sopen05g017960, Sopen05g017970, Sopen05g018090, Sopen05g018150, Sopen05g018290, Sopen05g018680, Sopen05g018740, Sopen05g018810, Sopen05g018880, Sopen05g019010, Sopen05g019080, Sopen05g019130, Sopen05g019580, Sopen05g019600, Sopen05g019620, Sopen05g019650, Sopen05g019730, Sopen05g019900, Sopen05g020030,
Sopen05g020120, Sopen05g020210, Sopen05g020550, Sopen05g020770, Sopen05g020840, Sopen05g021130, Sopen05g021140, Sopen05g021160, Sopen05g021240, Sopen05g021340, Sopen05g021510, Sopen05g022010, Sopen05g022070, Sopen05g022410, Sopen05g022550, Sopen05g022560, Sopen05g022650, Sopen05g022990, Sopen05g023330, Sopen05g023480, Sopen05g023670, Sopen05g024300, Sopen05g024550, Sopen05g025220, Sopen05g025230,
Sopen05g025320, Sopen05g025430, Sopen05g025530, Sopen05g025640, Sopen05g025650, Sopen05g025660, Sopen05g025810, Sopen05g025860, Sopen05g026220, Sopen05g026380, Sopen05g026460, Sopen05g026580, Sopen05g026880, Sopen05g026920, Sopen05g027180, Sopen05g027190, Sopen05g027280, Sopen05g027480, Sopen05g027560, Sopen05g027760, Sopen05g027810, Sopen05g027970, Sopen05g028100, Sopen05g028240, Sopen05g028340,
Sopen05g029060, Sopen05g029160, Sopen05g029290, Sopen05g029460, Sopen05g029840, Sopen05g029930, Sopen05g029980, Sopen05g030230, Sopen05g030340, Sopen05g030380, Sopen05g030810, Sopen05g030900, Sopen05g030920, Sopen05g030940, Sopen05g031350, Sopen05g032340, Sopen05g032460, Sopen05g032530, Sopen05g033390, Sopen05g033710, Sopen05g033870, Sopen05g033930, Sopen05g034260, Sopen05g034410, Sopen05g034480,
Sopen05g034530, Sopen05g034590, Sopen05g034660, Sopen06g001150, Sopen06g001310, Sopen06g001390, Sopen06g001710, Sopen06g001720, Sopen06g001900, Sopen06g002200, Sopen06g002270, Sopen06g002540, Sopen06g002770, Sopen06g002780, Sopen06g003640, Sopen06g003820, Sopen06g004280, Sopen06g004360, Sopen06g005100, Sopen06g005350, Sopen06g005500, Sopen06g005640, Sopen06g005980, Sopen06g006140, Sopen06g006550,
Sopen06g006940, Sopen06g007440, Sopen06g007890, Sopen06g007900, Sopen06g007920, Sopen06g007990, Sopen06g008470, Sopen06g008770, Sopen06g008840, Sopen06g009160, Sopen06g009490, Sopen06g009840, Sopen06g009980, Sopen06g010140, Sopen06g010160, Sopen06g010290, Sopen06g010770, Sopen06g011310, Sopen06g011580, Sopen06g011590, Sopen06g011600, Sopen06g011960, Sopen06g012040, Sopen06g012730, Sopen06g012850,
Sopen06g013400, Sopen06g013650, Sopen06g013840, Sopen06g013970, Sopen06g014650, Sopen06g014710, Sopen06g015180, Sopen06g015290, Sopen06g015360, Sopen06g015440, Sopen06g015650, Sopen06g015850, Sopen06g016050, Sopen06g016230, Sopen06g016460, Sopen06g016520, Sopen06g016760, Sopen06g017350, Sopen06g017370, Sopen06g017500, Sopen06g017680, Sopen06g017690, Sopen06g017810, Sopen06g018260, Sopen06g018310,
Sopen06g019090, Sopen06g019200, Sopen06g019240, Sopen06g019470, Sopen06g019720, Sopen06g020070, Sopen06g020200, Sopen06g020350, Sopen06g021030, Sopen06g021390, Sopen06g021620, Sopen06g021890, Sopen06g022150, Sopen06g022410, Sopen06g022570, Sopen06g022920, Sopen06g022950, Sopen06g022980, Sopen06g023620, Sopen06g023630, Sopen06g023710, Sopen06g023720, Sopen06g023950, Sopen06g024170, Sopen06g024200

Regulon: Sopen04g025190 targets
